Receptor: Os10g0160100
Organism: Oryza sativa Japonica Group

Ligands in cell-cell communication lists:
1. GER3 (Germin-like protein 8-2): listed by PlantPhoneDB; from orthologs
2. GER6 (Germin-like protein 8-7): listed by PlantPhoneDB; from orthologs
3. GLP2 (Germin-like protein 8-10): listed by PlantPhoneDB; from orthologs
4. Os02g0491600 (Putative germin-like protein 2-1): listed by PlantPhoneDB; from orthologs
5. Os02g0491700 (Putative germin-like protein 2-2): listed by PlantPhoneDB; from orthologs
6. Os02g0491800 (Putative germin-like protein 2-3): listed by PlantPhoneDB; from orthologs
7. Os04g0617900 (Germin-like protein 4-1): listed by PlantPhoneDB; from orthologs
8. Os08g0189400 (Germin-like protein 8-5): listed by PlantPhoneDB; from orthologs
9. Os08g0189500 (Germin-like protein 8-6): listed by PlantPhoneDB; from orthologs
10. Os08g0189700 (Germin-like protein 8-8): listed by PlantPhoneDB; from orthologs
11. Os08g0189850 (Germin-like protein 8-9): listed by PlantPhoneDB; from orthologs
12. Os08g0190100 (Germin-like protein 8-11): listed by PlantPhoneDB; from orthologs
13. Os12g0154700 (Germin-like protein 12-1): listed by PlantPhoneDB; from orthologs
14. Os12g0154800 (Germin-like protein 12-2): listed by PlantPhoneDB; from orthologs
15. Os12g0155000 (Putative germin-like protein 12-4): listed by PlantPhoneDB; from orthologs